Entner-Doudoroff pathway in Caulobacter vibrioides OR37

Class: Carbohydrate metabolism. Proteins placed by automatic annotation (unreviewed entries).

Member: phosphogluconate dehydratase (EC 4.2.1.12). Genes: edd (OR37_01835, R0D0V7)
  6-phospho-D-gluconate = 2-dehydro-3-deoxy-6-phospho-D-gluconate + H2O [RHEA:17277]
